Organism: Mus musculus (translated from human by orthology)
Evidence: text mining, prediction, high-throughput screens or automatic expansion of pathway diagrams; not curated as such by hand

Text-mined or predicted regulation:
Rela (Transcription factor p65) induces transcription of [this gene product] [ExTRI; PMID 7706261]
Tbp (TATA-box-binding protein) induces transcription of [this gene product] [ExTRI; PMID 9792714]
Transcription factors without a cited paper, each regulates transcription of [this gene product]: Cebpa, Egr1, Ets1, Fos, Foxa1, Hnf4a, Spi1, Stat1 [PAZAR, DoRothEA confidence D]; Ctcf [ARACNe-GTEx, PAZAR, DoRothEA confidence D]; Rfx1 [ARACNe-GTEx, ReMap, DoRothEA confidence C]

Target: Cfap20
Identifier: Q8BTU1
Protein name: Cilia- and flagella-associated protein 20